Steroid hormone biosynthesis in Aeromicrobium phoceense
Subsystem of 2754045.3 (emmamglass/ProbioticsAndWomensHealth), a genome-scale metabolic model of Aeromicrobium phoceense. It holds 15 reactions and 4 genes.
The model file names no subsystems; reactions are grouped by the subsystem or pathway that their identifiers have in BiGG, VMH, KEGG or MetaCyc, so a group may be only a fragment of its pathway.
Gene identifiers with a prefix, such as lla:L176238, appear to be sequence matches in KEGG and can belong to other species.

reaction | equation | compartment | EC | gene rule | PMID
5alpha-pregnane-3,20-dione:NADP+ 5-oxidoreductase | 5alpha-Pregnane-3,20-dione + NADP ⇌ Progesterone + NADPH + H+ | cytosol | 1.3.1.22, 1.3.1.30 | lla:L176238 | -
Pregnenolone:NAD+ 3-oxidoreductase | Pregnenolone + NAD ⇌ NADH + H+ + Progesterone | cytosol | 1.1.1.145, 5.3.3.1 | sqz:FQU76_00315 | -
Cortol:NAD+ oxidoreductase | Cortol + NAD ⇌ Urocortisol + NADH + H+ | cytosol | 1.1.1.53 | saq:Sare_2828 | -
Cortolone:NAD+ oxidoreductase | Cortolone + NAD ⇌ Urocortisone + NADH + H+ | cytosol | 1.1.1.53 | saq:Sare_2828 | -
3Alpha,20Alpha,21-Trihydroxy-5Beta-Pregnane-11-One:Nad+ Oxidoreductase | 3alpha,20alpha,21-Trihydroxy-5beta-pregnane-11-one + NAD ⇌ 5beta-Pregnane-3alpha,21-diol-11,20-dione + NADH + H+ | cytosol | 1.1.1.53 | saq:Sare_2828 | -
Pregnanediol:NAD+ oxidoreductase | Diol + NAD ⇌ 3alpha-Hydroxy-5beta-pregnane-20-one + NADH + H+ | cytosol | 1.1.1.53 | saq:Sare_2828 | -
11-Deoxycortisol delta5-delat4-isomerase | Cortodoxone + NADH + H+ ⇌ 17alpha,21-Dihydroxypregnenolone + NAD | cytosol | 1.1.1.145, 5.3.3.1 | sqz:FQU76_00315 | -
3Beta-Hydroxyandrost-5-En-17-One:Nad+ 3-Oxidoreductase/Delta5-Delta-4 Isomerase | DHA + NAD ⇌ Androstenedione + NADH + H+ | cytosol | 1.1.1.145, 5.3.3.1 | sqz:FQU76_00315 | -
Testosterone delta5-delat4-isomerase | Testosterone + NADH + H+ ⇌ Androstenediol + NAD | cytosol | 1.1.1.145, 5.3.3.1 | sqz:FQU76_00315 | -
16alpha-Hydroxyandrost-4-ene-3,17-dione delta5-delat4-isomerase | 4-Androsten-16alpha-ol-3,17-dione + NADH + H+ ⇌ 16alpha-Hydroxydehydroepiandrosterone + NAD | cytosol | 1.1.1.145, 5.3.3.1 | sqz:FQU76_00315 | -
Cortisol delta5-delat4-isomerase | Cortisol + NADH + H+ ⇌ 11beta,17alpha,21-Trihydroxypregnenolone + NAD | cytosol | 1.1.1.145, 5.3.3.1 | sqz:FQU76_00315 | -
21-Hydroxypregnenolone:NAD+ 3-oxidoreductase | 21-Hydroxypregnenolone + NAD ⇌ DOC + NADH + H+ | cytosol | 1.1.1.145, 5.3.3.1 | sqz:FQU76_00315 | -
5alpha-Dihydrodeoxycorticosterone:NADP+ 5-oxidoreductase | DOC + NADPH + H+ ⇌ Allopregnane-21-ol-3,20-dione + NADP | cytosol | 1.3.1.30 | lla:L176238 | -
17alpha-Hydroxypregnenolone:NAD+ 3-oxidoreductase | 17alpha-Hydroxypregnenolone + NAD ⇌ 17alpha-Hydroxyprogesterone + NADH + H+ | cytosol | 1.1.1.145, 5.3.3.1 | sqz:FQU76_00315 | -
Estrone 3-sulfate sulfohydrolase | Estrone 3-sulfate + H2O → Estrone + Sulfate + H+ | cytosol | 3.1.6.1, 3.1.6.2 | vir:X953_15095 | -